Pathway: Glycerolipid metabolism - Owariibacterium komagatae
KEGG pathway oko00561
Organism: Owariibacterium komagatae (Prokaryotes > Bacteria > Clostridia > Owariibacterium)
Derived from the reference map by orthology, which does not show that the pathway is active here.
Only part of this genome's gene assignments is listed here.
Class: Metabolism > Lipid metabolism

Reactions:
  Glycerol => sn-Glycerol 3-phosphate. ATP + Glycerol <=> ADP + sn-Glycerol 3-phosphate (R00847, EC 2.7.1.30). Catalysed by glycerol kinase: glpK (Ruko_24650).
  Acyl phosphate + sn-Glycerol 3-phosphate => 1-Acyl-sn-glycerol 3-phosphate. Acyl phosphate + sn-Glycerol 3-phosphate <=> 1-Acyl-sn-glycerol 3-phosphate + Orthophosphate (R12241, EC 2.3.1.275). Catalysed by acyl phosphate:glycerol-3-phosphate acyltransferase: plsY (Ruko_04590).
  Digalactosyl-diacylglycerol => 1,2-Diacyl-3-beta-D-galactosyl-sn-glycerol. Digalactosyl-diacylglycerol + H2O <=> 1,2-Diacyl-3-beta-D-galactosyl-sn-glycerol + D-Galactose (R04470, EC 3.2.1.22). Catalysed by alpha-galactosidase: Ruko_15300.
  D-Glyceraldehyde <=> D-Glycerate. D-Glyceraldehyde + NAD+ + H2O <=> D-Glycerate + NADH + H+ (R01752, EC 1.2.1.3). Catalysed by aldehyde dehydrogenase (NAD+): Ruko_31430.
  Acyl-[acyl-carrier protein] => Acyl phosphate. Acyl-[acyl-carrier protein] + Orthophosphate <=> Acyl phosphate + Acyl-carrier protein (R12240, EC 2.3.1.274). Catalysed by phosphate acyltransferase: plsX (Ruko_34330).
